# Pik3r1
Organism: Mus musculus (translated from human by orthology)
Evidence: text mining, prediction, high-throughput screens or automatic expansion of pathway diagrams; not curated as such by hand
Identifier: P26450
Protein name: Phosphatidylinositol 3-kinase regulatory subunit alpha

Text-mined or predicted regulation:
1. Pkd1 (Polycystin-1) acts on Pik3r1 [REACH; PMID 23129748, 24039875]
2. Csnk1d (Casein kinase I isoform delta) acts on Pik3r1 [NetworKIN; PMID 17570479]
3. Csnk2a2 (Casein kinase II subunit alpha') acts on Pik3r1 [NetworKIN; PMID 17570479]
4. Prkca acts on Pik3r1 [REACH; PMID 27222390]
5. Tlr4 (Toll-like receptor 4) acts on Pik3r1 [REACH; PMID 32222576]
6. Hif1a (Hypoxia-inducible factor 1-alpha) induces transcription of Pik3r1 [ExTRI; PMID 11359907, 14726529, 15833446, 16618748, 16682453, 16982770, 20724477, 21835053]
7. Tp53 (Cellular tumor antigen p53) induces transcription of Pik3r1 [ExTRI; PMID 10321740, 18661553, 19763735, 21057544]
8. Mef2a (Myocyte-specific enhancer factor 2A) induces transcription of Pik3r1 [ExTRI, ReMap, DoRothEA confidence D; PMID 10973962, 15931671, 19106103]
9. Sp1 induces transcription of Pik3r1 [ExTRI; PMID 16814105, 17376651, 19464346]
10. Egr1 (Early growth response protein 1) induces transcription of Pik3r1 [ExTRI, PAZAR, ReMap, DoRothEA confidence B; PMID 11502738, 15449318]
11. Foxo3 (Forkhead box protein O3) induces transcription of Pik3r1 [ExTRI; PMID 19056725, 21752881]
12. Myc (Myc proto-oncogene protein) induces transcription of Pik3r1 [ExTRI; PMID 11509615, 19602047]
13. Nfe2l2 (Nuclear factor erythroid 2-related factor 2) induces transcription of Pik3r1 [ExTRI; PMID 23708697, 24180671]
14. Bhlhe40 (Class E basic helix-loop-helix protein 40) induces transcription of Pik3r1 [ExTRI; PMID 22967044]
15. E2f3 induces transcription of Pik3r1 [ExTRI; PMID 15772702]
16. Epas1 (Endothelial PAS domain-containing protein 1) induces transcription of Pik3r1 [ExTRI; PMID 24062466]
17. Esr1 (Estrogen receptor) induces transcription of Pik3r1 [ExTRI, PAZAR, DoRothEA confidence D; PMID 18790053]
18. Ets2 (Protein C-ets-2) induces transcription of Pik3r1 [ExTRI; PMID 15590657]
19. Hmga1 (High mobility group protein HMG-I/HMG-Y) induces transcription of Pik3r1 [ExTRI; PMID 17178855]
20. Id1 (DNA-binding protein inhibitor ID-1) induces transcription of Pik3r1 [ExTRI; PMID 12000752]
21. Jun (Transcription factor Jun) induces transcription of Pik3r1 [ExTRI; PMID 18495116]
22. Klf8 (Krueppel-like factor 8) induces transcription of Pik3r1 [ExTRI; PMID 18353772]
23. Litaf (Lipopolysaccharide-induced tumor necrosis factor-alpha factor homolog) induces transcription of Pik3r1 [ExTRI; PMID 10321740]
24. Mitf (Microphthalmia-associated transcription factor) induces transcription of Pik3r1 [ARACNe-GTEx, ExTRI, PAZAR, DoRothEA confidence D; PMID 21791602]
25. Mnx1 induces transcription of Pik3r1 [ExTRI; PMID 15772702]
26. Mta1 (Metastasis-associated protein MTA1) induces transcription of Pik3r1 [ExTRI; PMID 22700976]
27. Myod1 (Myoblast determination protein 1) induces transcription of Pik3r1 [ExTRI; PMID 10973962]
28. Nfatc4 (Nuclear factor of activated T-cells, cytoplasmic 4) induces transcription of Pik3r1 [ExTRI; PMID 17242187]
29. Nr0b1 (Nuclear receptor subfamily 0 group B member 1) induces transcription of Pik3r1 [ExTRI; PMID 19726747]
30. Nrg1 induces transcription of Pik3r1 [ExTRI; PMID 10473632]
31. Prdm14 (PR domain zinc finger protein 14) regulates transcription of Pik3r1 [PAZAR, DoRothEA confidence D; PMID 20953172]
32. Ssrp1 (FACT complex subunit SSRP1) induces transcription of Pik3r1 [ExTRI; PMID 12612059]
33. Stat1 induces transcription of Pik3r1 [ExTRI, PAZAR, DoRothEA confidence D; PMID 24218138]
34. Stat4 induces transcription of Pik3r1 [ExTRI; PMID 22740693]
35. Stat5a (Signal transducer and activator of transcription 5A) induces transcription of Pik3r1 [ExTRI, ReMap, DoRothEA confidence D; PMID 24218138]
36. Zbtb16 induces transcription of Pik3r1 [ExTRI; PMID 17082479]
37. Zfp42 induces transcription of Pik3r1 [ExTRI; PMID 20018810]
38. Zglp1 (GATA-type zinc finger protein 1) induces transcription of Pik3r1 [ExTRI; PMID 16522728]
39. Transcription factors without a cited paper, each regulates transcription of Pik3r1: Arid2, Arid3a, Atf1, Atf7, Bcl11a, Cebpd, Crem, Erg, Etv1, Foxk2, Foxp2, Gabpa, Gata1, Gm28047, Grhl2, Hbp1, Hhex, Hmbox1, Hnf1b, Irf4, Junb, Klf1, Kmt2a, Lyl1, Myb, Nfe2, Nr2f2, Nr3c1, Prox1, Rela, Runx3, Smad1, Sox6, Stat5b, Tbx21, Terf1, Tgif2, Twist1, Yy1, Zeb1, Zhx2, Znf740 [ReMap, DoRothEA confidence D]; Cebpa, Foxp1, Gata2, Gata3, Hnf4a, Runx1, Spi1, Tal1 [PAZAR, ReMap, DoRothEA confidence B]; Cebpg, Etv4, Pbx2 [HOCOMOCO, ReMap, DoRothEA confidence C]; Ctcf, E2f1, Fos, Foxa1, Tfap2c, Znf263 [PAZAR, DoRothEA confidence D]; Ets1 [HOCOMOCO, PAZAR, DoRothEA confidence C]; Maff, Mafk, Rad21 [ENCODE-proximal]; Nfic, Nfkb2, Sox13 [ARACNe-GTEx, ReMap, DoRothEA confidence C]
40. Phosphorylation at Tyr12 by Bcr [REACH; PMID 16219545]
41. Phosphorylation at Tyr14 by Bcr [REACH; PMID 16219545]
42. Phosphorylation at Thr86 by Prkca [REACH; PMID 27222390]
43. Phosphorylation at Ser154 by Pkd1 [REACH; PMID 23129748, 24039875]
44. Phosphorylation at Tyr368 by Igf1r [KEA; PMID 17570479]
45. Phosphorylation at Tyr580 by Igf1r [KEA; PMID 17570479]
46. Phosphorylation at Tyr607 by Tlr4 [REACH; PMID 32222576]; Myd88 [REACH; PMID 32222576]; Fyn [KEA; PMID 17570479]
47. Phosphorylation at Ser608 by Pik3r1 [RLIMS-P; PMID 14729945, 19233141]; Csnk1d [KEA; PMID 17570479]
48. Phosphorylation at Tyr688 by Src [REACH; PMID 23270540]; Abl1 [Sparser; PMID 33288731]; Bcr [Sparser; PMID 33288731]